Pathway: Bacterial secretion system - Acinetobacter venetianus
KEGG pathway avz03070
Organism: Acinetobacter venetianus (Prokaryotes > Bacteria > other Gammaproteobacteria > Acinetobacter)
Projected from a reference pathway through KEGG orthologs, so not all of it need apply to this organism.
Only part of this genome's gene assignments is listed here.
Class: Environmental Information Processing > Membrane transport

Gram-negative bacteria secrete a wide range of proteins whose functions include biogenesis of organelles, such as pilli and flagella, nutrient acquisition, virulence, and efflux of drugs and other toxins. Six distinct secretion systems have been shown to mediate protein export through the inner and outer membranes of Gram-negative bacteria. These pathways are highly conserved throughout the Gram-negative bacterial species. In Gram-positive bacteria, secreted proteins are commonly translocated across the single membrane by the Sec pathway or the two-arginine (Tat) pathway.

Genes:
* gspI (HWI77_08895): general secretion pathway protein I [K02458]
* gspJ (HWI77_08890): general secretion pathway protein J [K02459]
* gspK (HWI77_08885): general secretion pathway protein K [K02460]
* secB (HWI77_14335): protein-export chaperone SecB [K03071]
* secD (HWI77_02790): preprotein translocase subunit SecD [K03072]
* secE (HWI77_15540): preprotein translocase subunit SecE [K03073]
* secF (HWI77_02785): preprotein translocase subunit SecF [K03074]
* secG (HWI77_15280): preprotein translocase subunit SecG [K03075]
* secY (HWI77_02020): preprotein translocase subunit SecY [K03076]
* ffh (HWI77_13160): signal recognition particle protein [K03106; EC 3.6.5.4]
* ftsY (HWI77_08705): signal recognition particle-docking protein FtsY [K03110]
* tatA (HWI77_02245): sec-independent protein translocase protein TatA [K03116]
* tatB (HWI77_02240): sec-independent protein translocase protein TatB [K03117]
* tatC (HWI77_02235): sec-independent protein translocase protein TatC [K03118]
* yajC (HWI77_02795): preprotein translocase subunit YajC [K03210]
* yidC (HWI77_16955): membrane protein insertase YidC [K03217]
